Organism: Nonomuraea muscovyensis. Proteins placed by automatic annotation (unreviewed entries).

Sub-pathway: D-ribose 5-phosphate from beta-D-ribopyranose
Step 1 of 2: D-ribose pyranase (EC 5.4.99.62). Genes: rbsD (FHU36_004640, A0A7X0F0Q1)
  beta-D-ribopyranose = beta-D-ribofuranose [RHEA:25432]
Step 2 of 2: ribokinase (EC 2.7.1.15). Genes: rbsK (FHU36_005281, A0A7X0C6W4), rbsK (FHU36_004641, A0A7X0F0W8)
  D-ribose + ATP = D-ribose 5-phosphate + ADP + H(+) [RHEA:13697]

Pathway: D-ribose degradation (carbohydrate metabolism) in Nonomuraea muscovyensis.
